One subsystem of AGORA2 Klebsiella pneumoniae ERR2221116, a genome-scale metabolic model of Klebsiella pneumoniae ERR2221116, version 2.01: 10 reactions and 11 genes.
Reactions are grouped by the subsystem they have in other AGORA2 strains.

1. Myo-Inositol 1-Phosphatase, EC 3.1.3.25
   Water + 1D-myo-inositol 1-phosphate(2-) -> myo-inositol + hydrogenphosphate  (cytoplasm)
   Genes: ERR2221116.contigs.RAST.CDS.2706 or ERR2221116.contigs.RAST.CDS.2478 or ERR2221116.contigs.RAST.CDS.2915

2. inositol 2 dehydrogenase, EC 1.1.1.18
   myo-inositol + Nicotinamide adenine dinucleotide -> 2-Inosose + proton + Nicotinamide adenine dinucleotide - reduced  (cytoplasm)
   Genes: ERR2221116.contigs.RAST.CDS.2187 or ERR2221116.contigs.RAST.CDS.2189

3. 2-Inosose dehydratase, EC 4.2.1.44
   2-Inosose -> D-2,3-Diketo 4-deoxy-epi-inositol + Water  (cytoplasm)
   Genes: ERR2221116.contigs.RAST.CDS.4915 or ERR2221116.contigs.RAST.CDS.2186 or ERR2221116.contigs.RAST.CDS.3568

4. D-2,3-Diketo 4-deoxy-epi-inositol dehydratase, EC 3.7.1
   D-2,3-Diketo 4-deoxy-epi-inositol + Water -> 2-deoxy-5-keto-D-gluconic acid + proton  (cytoplasm)
   Genes: ERR2221116.contigs.RAST.CDS.4912

5. 5-deoxy-glucuronate isomerase (EC 5.3.1.-), EC 5.3.1.30
   5-Deoxy glucuronic acid <-> 2-deoxy-5-keto-D-gluconic acid  (cytoplasm)
   Genes: ERR2221116.contigs.RAST.CDS.4908

6. 2-Deoxy-5-Keto-D-gluconate kinase, EC 2.7.1.92
   ATP + 2-deoxy-5-keto-D-gluconic acid -> ADP + 6-phosphonato-5-dehydro-2-deoxy-D-gluconate(3-) + proton  (cytoplasm)
   Genes: ERR2221116.contigs.RAST.CDS.4910 and ERR2221116.contigs.RAST.CDS.4908

7. 2-Deoxy-5-keto-D-gluconate 6-phosphate aldolase, EC 4.1.2.29
   6-phosphonato-5-dehydro-2-deoxy-D-gluconate(3-) -> Dihydroxyacetone phosphate + 3-oxopropanoate  (cytoplasm)

8. D-2,3-Dikety 4-deoxy-epi-inisitol dehydratase, EC 3.7.1.22
   D-2,3-Diketo 4-deoxy-epi-inositol + Water -> 5-Deoxy glucuronic acid + proton  (cytoplasm)
   Genes: ERR2221116.contigs.RAST.CDS.4912

9. Myo-Inositol 3-Phosphatase, EC 3.1.3.25
   Water + 1D-myo-inositol 3-phosphate(2-) -> myo-inositol + hydrogenphosphate  (cytoplasm)
   Genes: ERR2221116.contigs.RAST.CDS.2915 or ERR2221116.contigs.RAST.CDS.2706 or ERR2221116.contigs.RAST.CDS.2478

10. Myo-Inositol 4-Phosphatase, EC 3.1.3.25
   Water + 1D-myo-inositol 4-phosphate(2-) -> myo-inositol + hydrogenphosphate  (cytoplasm)
   Genes: ERR2221116.contigs.RAST.CDS.2478 or ERR2221116.contigs.RAST.CDS.2706 or ERR2221116.contigs.RAST.CDS.2915

Subsystem: Inositol phosphate metabolism